plant sterol biosynthesis II

Organism: Arabidopsis thaliana Ler
Source: LerCyc enzyme list, placed on PMN pathways by enzyme name (computationally predicted pathway/genome database)

Identifier: PWY-6663
Synonyms: cholesterol biosynthesis IV (plants)
Pathway class: Triterpenoid Biosynthesis; Sterol Biosynthesis
Sub-pathways: epoxysqualene biosynthesis
Linked pathways: (2E,6E)-farnesyl diphosphate -> trans, trans-farnesyl diphosphate biosynthesis
Evidence in the reference record: computational

Summary (from the reference record of this pathway):
General Background Sterols are isoprenoid-derived molecules that have essential functions in eukaryotes in general, and in higher plants in particular. In vertebrates cholesterol is by far the major sterol, whereas a mixture of various sterols is present in higher plants: sitosterol (usually predominant), stigmasterol, campesterol, isofucosterol, brassicasterol and cholesterol. Sterols are present in three forms: free sterols (the major form with a free 3β-hydroxyl), steryl esters and steryl glucosides. Free sterols are integral components of the membrane lipid bilayer and thus interact with some molecular species of phosphoglycero(sphingo) lipids. The extent of this interaction plays a functional role in the regulation of membrane fluidity and permeability. Sterols have also been shown to play important roles in embryonic development of vertebrates and the formation of membrane microdomains (rafts), which may constitute signaling centers for multiple pathways [PMID 11278759]. Finally, sterols are precursors of compounds with a high physiological activity such as brassinosteroids, an important class of plant hormones involved in growth and development [PMID 8602526], ecdysteroids in invertebrates [PMID 7791536] and plants, and antheridiol and oogoniols, sexual pheromones of aquatic fungi belonging to the saprolegniale class [PMID 1913877]. In plants: There is evidence that cholesterol is made in small amounts in Arabidopsis [PMID 12215500, 11319028] and pea [PMID 10198111] under normal conditions, though it may be present at higher levels in some members of the Solanaceae family [PMID 15377227, 12692338], such as potato [PMID 12692338]. In Arabidopsis this level rises when upstream enzymatic activities are disrupted [PMID 12215500, 11319028, 15078327, 12100483]. While our knowledge of the major sterol biosynthesis pathway in plants (see plant sterol biosynthesis I) has benefitted greatly from the study of Arabidopsis thaliana and the accumulated intermediates that form when key biosynthetic enzymes are inactivated through mutation, this research has not fully clarified the path of cholesterol biosynthesis in this species. Similar questions remain about the biosynthesis of cholesterol in other plant species. For example, alternative pathways that utilize lanosterol may exist [PMID 19139393]. However, the steps depicted in this pathway involve the same sequence of enzymatic modifications described in plant sterol biosynthesis I and may involve many of the same enzymes.

Reaction steps:
[epoxysqualene biosynthesis]
1. 2 (2E,6E)-farnesyl diphosphate + NAD(P)H + H+ <=> squalene + 2 diphosphate + NAD(P)+ (EC 2.5.1.21; RXN-13162)
   enzyme: squalene synthase, encoded by GENE-AXX17_AT4G39650, GENE-AXX17_AT4G39640
2. squalene + dioxygen + a reduced [NADPH-hemoprotein reductase] => (3S)-2,3-epoxy-2,3-dihydrosqualene + H2O + an oxidized [NADPH-hemoprotein reductase] (EC 1.14.14.17; SQUALENE-MONOOXYGENASE-RXN)
   enzyme: squalene,NADPH:oxygen oxidoreductase (2,3-epoxidizing), encoded by GENE-AXX17_AT5G23820, GENE-AXX17_AT5G23800, GENE-AXX17_AT5G23790, GENE-AXX17_AT5G23810, GENE-AXX17_AT2G18450, GENE-AXX17_AT4G43030, GENE-AXX17_AT2G18440, GENE-AXX17_AT1G52420
3. (3S)-2,3-epoxy-2,3-dihydrosqualene => cycloartenol (EC 5.4.99.8; CYCLOARTENOL-SYNTHASE-RXN)
   enzyme: cycloartenol synthase, encoded by GENE-AXX17_AT2G05850
4. cycloartenol + 2 ferrocytochrome b5 + dioxygen + 2 H+ => 4α-hydroxymethyl,4β,14α-dimethyl-9β,19-cyclo-5α-cholest-24-en-3β-ol + 2 ferricytochrome b5 + H2O (EC 1.14.13; RXN-11946)
   no enzyme is linked to this step in the database
5. 4α-hydroxymethyl,4β,14α-dimethyl-9β,19-cyclo-5α-cholest-24-en-3β-ol + 2 ferrocytochrome b5 + dioxygen + 2 H+ => 4α-formyl,4β,14α-dimethyl-9β,19-cyclo-5α-cholest-24-en-3β-ol + 2 ferricytochrome b5 + 2 H2O (EC 1.14.13; RXN-11947)
   no enzyme is linked to this step in the database
6. 4α-formyl,4β,14α-dimethyl-9β,19-cyclo-5α-cholest-24-en-3β-ol + 2 ferrocytochrome b5 + dioxygen + H+ => 4α-carboxy,4β,14α-dimethyl-9β,19-cyclo-5α-cholest-24-en-3β-ol + 2 ferricytochrome b5 + H2O (EC 1.14.13; RXN-11948)
   no enzyme is linked to this step in the database
7. 4α-carboxy,4β,14α-dimethyl-9β,19-cyclo-5α-cholest-24-en-3β-ol + NAD+ => 4α,14α-dimethyl-9β,19-cyclo-5α-cholest-24-en-3-one + NADH + CO2 (EC 1.1.1; RXN-11949)
   no enzyme is linked to this step in the database
8. 2 H+ + 2 NADPH + 4α,14α-dimethyl-9β,19-cyclo-5α-cholest-24-en-3-one => 2 NADP+ + 2 4α,14α-dimethyl-9β,19-cyclo-5α-cholest-24-en-3β-ol (EC 1.1.1; RXN-11950)
   no enzyme is linked to this step in the database
9. 4α,14α-dimethyl-9β,19-cyclo-5α-cholest-24-en-3β-ol => 4α,14α-dimethyl-5α-cholesta-8,24-dien-3β-ol (EC 5.5.1; RXN-11876)
   no enzyme is linked to this step in the database
10. 4α,14α-dimethyl-5α-cholesta-8,24-dien-3β-ol + 3 dioxygen + 3 reduced [NADPH-hemoprotein reductase] => 4α-methyl-5α-cholesta-8,14,24-trien-3β-ol + formate + 4 H2O + 3 oxidized [NADPH-hemoprotein reductase] + H+ (EC 1.14.14.154; RXN-11881)
   no enzyme is linked to this step in the database
11. 4α-methyl-5α-cholesta-8,14,24-trien-3β-ol + NADPH + H+ => 4α-methyl-zymosterol + NADP+ (EC 1.3.1; RXN-11878)
   no enzyme is linked to this step in the database
12. 4α-methyl-zymosterol <=> 4α-methyl-5α-cholesta-7,24-dien-3β-ol (EC 5.3.3.5; RXN-11884)
   no enzyme is linked to this step in the database
13. 4α-methyl-5α-cholesta-7,24-dien-3β-ol + dioxygen + 2 ferrocytochrome b5 + 2 H+ => 4α-hydroxymethyl-5α-cholesta-7,24-dien-3β-ol + 2 ferricytochrome b5 + H2O (EC 1.14.13; RXN-11956)
   no enzyme is linked to this step in the database
14. 4α-hydroxymethyl-5α-cholesta-7,24-dien-3β-ol + dioxygen + 2 ferrocytochrome b5 + 2 H+ => 4α-formyl-5α-cholesta-7,24-dien-3β-ol + 2 ferricytochrome b5 + 2 H2O (EC 1.14.13; RXN-11957)
   no enzyme is linked to this step in the database
15. 4α-formyl-5α-cholesta-7,24-dien-3β-ol + dioxygen + 2 ferrocytochrome b5 + H+ => 4α-carboxy-5α-cholesta-7,24-dien-3β-ol + 2 ferricytochrome b5 + H2O (EC 1.14.13; RXN-11958)
   no enzyme is linked to this step in the database
16. 4α-carboxy-5α-cholesta-7,24-dien-3β-ol + NAD+ => 5α-cholesta-7,24-dien-3-one + NADH + CO2 (EC 1.1.1.eh; RXN-11959)
   no enzyme is linked to this step in the database
17. 2 H+ + 2 NADPH + 5α-cholesta-7,24-dien-3-one => 2 NADP+ + 2 5α-cholesta-7,24-dien-3β-ol (EC 1.1.1; RXN-11961)
   no enzyme is linked to this step in the database
18. 5α-cholesta-7,24-dien-3β-ol + 2 ferrocytochrome b5 + dioxygen + 2 H+ => 7-dehydrodesmosterol + 2 ferricytochrome b5 + 2 H2O (EC 1.14.19.20; RXN-11887)
   no enzyme is linked to this step in the database
19. 7-dehydrodesmosterol + NADPH + H+ => desmosterol + NADP+ (EC 1.3.1.21; RXN66-27)
   no enzyme is linked to this step in the database
20. desmosterol + NADPH + H+ => cholesterol + NADP+ (EC 1.3.1.72; RXN66-28)
   no enzyme is linked to this step in the database

Genes (11): GENE-AXX17_AT4G39650, GENE-AXX17_AT4G39640, GENE-AXX17_AT5G23820, GENE-AXX17_AT5G23800, GENE-AXX17_AT5G23790, GENE-AXX17_AT5G23810, GENE-AXX17_AT2G18450, GENE-AXX17_AT4G43030, GENE-AXX17_AT2G18440, GENE-AXX17_AT1G52420, GENE-AXX17_AT2G05850
